# Protein homeostasis > autophagy > phagophore expansion > ATG8-phosphatidylethanolamine conjugation system > ubiquitin-fold protein (ATG8)

Organism: Triticum turgidum
Source: MapMan bin assignment (PLAZA 5.0)

Genes assigned to this bin (2):
- TRITD2Bv1G094560
- TRITD5Bv1G095550

Identifier: 19.3.3.4.1
Parent bin: Protein homeostasis > autophagy > phagophore expansion > ATG8-phosphatidylethanolamine conjugation system
